UMP biosynthesis via salvage pathway in Aerosticca soli

Class: Pyrimidine metabolism. Proteins placed by automatic annotation (unreviewed entries).

Sub-pathway: UMP from uracil
Step 1 of 1: uracil phosphoribosyltransferase (EC 2.4.2.9). Genes: upp (ALSL_1484, A0A2Z6E5W6)
  UMP + diphosphate = 5-phospho-alpha-D-ribose 1-diphosphate + uracil [RHEA:13017]
